Organism: Amphilophus citrinellus. Proteins placed by automatic annotation (unreviewed entries).

Member: 17beta-estradiol 17-dehydrogenase (EC 1.1.1.62). Genes: ENSACIG00000011427.1 (A0A3Q0RYH8)
  17beta-estradiol + NADP(+) = estrone + NADPH + H(+) [RHEA:24616]
  17beta-estradiol + NAD(+) = estrone + NADH + H(+) [RHEA:24612]

Pathway: estrogen biosynthesis (steroid biosynthesis) in Amphilophus citrinellus.
